# Protein biosynthesis > ribosome biogenesis > large ribosomal subunit (LSU) > LSU processome > pre-60S ribosomal subunit nuclear assembly > regulatory GTPase (NUG2)

Organism: Sequoiadendron giganteum
Source: MapMan bin assignment (PLAZA 5.0)

Genes assigned to this bin (1):
- SEGI_28100

Identifier: 17.1.2.2.1.15
Parent bin: Protein biosynthesis > ribosome biogenesis > large ribosomal subunit (LSU) > LSU processome > pre-60S ribosomal subunit nuclear assembly
